Ubiquinone biosynthesis in Elsinoe ampelina

Class: Cofactor biosynthesis. Proteins placed by automatic annotation (unreviewed entries).

Member: 2-methoxy-6-polyprenyl-1,4-benzoquinol methylase (EC 2.1.1.201). Genes: COQ5 (BDZ85DRAFT_227666, A0A6A6GNJ9)
  a 2-methoxy-6-(all-trans-polyprenyl)benzene-1,4-diol + S-adenosyl-L-methionine = a 5-methoxy-2-methyl-3-(all-trans-polyprenyl)benzene-1,4-diol + S-adenosyl-L-homocysteine + H(+) [RHEA:28286]
Member: 4-hydroxybenzoate polyprenyltransferase (EC 2.5.1.39). Genes: BDZ85DRAFT_217282 (A0A6A6GD54)
  an all-trans-polyprenyl diphosphate + 4-hydroxybenzoate = a 4-hydroxy-3-(all-trans-polyprenyl)benzoate + diphosphate [RHEA:44504]
Member: 3-demethoxyubiquinol 3-hydroxylase (EC 1.14.99.60). Genes: COQ7 (BDZ85DRAFT_96683, A0A6A6GEI2)
  a 5-methoxy-2-methyl-3-(all-trans-polyprenyl)benzene-1,4-diol + AH2 + O2 = a 3-demethylubiquinol + A + H2O [RHEA:50908]
Member: 4-hydroxy-3-methoxy-5-polyprenylbenzoate decarboxylase (EC 4.1.1.130). Genes: COQ4 (BDZ85DRAFT_321647, A0A6A6G376)
  a 4-hydroxy-3-methoxy-5-(all-trans-polyprenyl)benzoate + H(+) = a 2-methoxy-6-(all-trans-polyprenyl)phenol + CO2 [RHEA:81179]
Member: 2-methoxy-6-polyprenylphenol 4-hydroxylase (EC 1.14.15.46); 4-hydroxy-3-polyprenylbenzoate 5-hydroxylase (EC 1.14.15.45). Genes: COQ6 (BDZ85DRAFT_272945, A0A6A6GH61)
  a 2-methoxy-6-(all-trans-polyprenyl)phenol + 2 reduced [2Fe-2S]-[ferredoxin] + O2 + 2 H(+) = a 2-methoxy-6-(all-trans-polyprenyl)benzene-1,4-diol + 2 oxidized [2Fe-2S]-[ferredoxin] + H2O [RHEA:81183]
  a 4-hydroxy-3-(all-trans-polyprenyl)benzoate + 2 reduced [2Fe-2S]-[ferredoxin] + O2 + 2 H(+) = a 3,4-dihydroxy-5-(all-trans-polyprenyl)benzoate + 2 oxidized [2Fe-2S]-[ferredoxin] + H2O [RHEA:81195]
Other members. Genes: BDZ85DRAFT_254668 (A0A6A6GPJ4)
